Dioxin degradation - Actinoplanes ianthinogenes
KEGG pathway aih00621
Organism: Actinoplanes ianthinogenes (Prokaryotes > Bacteria > Actinomycetota > Actinoplanes)
Projected from a reference pathway through KEGG orthologs, so not all of it need apply to this organism.
Class: Metabolism > Xenobiotics biodegradation and metabolism

Dioxins and dioxin-like compounds, including PCDDs, PCDFs and PCBs, are persistent organic pollutants (POPs) that are resistant to environmental degradation. However, POPs can be degraded by certain microorganisms with acquisition of a novel set of enzymes, such as biphenyl degradation by Paraburkholderia xenovorans LB400 involving four novel enzymes encoded in operon-like structures. DDT, another POP, and carbazol are also known to be degraded in similar pathways.

## Reactions
  2-Hydroxy-2,4-pentadienoate => 4-Hydroxy-2-oxopentanoate. 2-Hydroxy-2,4-pentadienoate + H2O <=> 4-Hydroxy-2-oxopentanoate (R02601, EC 4.2.1.80). Catalysed by 2-keto-4-pentenoate hydratase: Aiant_18960.
  4-Hydroxy-2-oxopentanoate => Pyruvate + Acetaldehyde. Acetaldehyde + Pyruvate <=> 4-Hydroxy-2-oxopentanoate (R00750, EC 4.1.3.39). Catalysed by 4-hydroxy 2-oxovalerate aldolase: Aiant_18940.
  Acetaldehyde => Acetyl-CoA. Acetaldehyde + CoA + NAD+ <=> Acetyl-CoA + NADH + H+ (R00228, EC 1.2.1.10). Catalysed by acetaldehyde dehydrogenase: Aiant_18950.
  2-Hydroxymuconate <=> gamma-Oxalocrotonate (R03966, EC 5.3.2.6). Catalysed by 4-oxalocrotonate tautomerase: Aiant_78370.
